Clusters of the STRING functional association network
Organism: Eucalyptus grandis
Each line gives the genes, then the name.

EUGRSUZ_H01741, EUGRSUZ_F00791, EUGRSUZ_F04311, EUGRSUZ_E03199, A0A059CLR0 -> ATPase family associated with various cellular activities (AAA), and Apoptotic protease-activating factors, helical domain
EUGRSUZ_H01732, EUGRSUZ_H02069, EUGRSUZ_F00540, EUGRSUZ_F00935, EUGRSUZ_E03204, EUGRSUZ_D01582, EUGRSUZ_C00311 -> TIR domain, and Apoptotic protease-activating factors, helical domain
EUGRSUZ_K00149, EUGRSUZ_K03239, EUGRSUZ_I00440, EUGRSUZ_H04403, A0A059CJ62, A0A059CJB9, EUGRSUZ_B03884, A0A059DHD2 -> Mixed, incl. Catabolite repression, and Peptidyl-arginine N-methylation
EUGRSUZ_H01707, EUGRSUZ_H02019, EUGRSUZ_F00549, EUGRSUZ_F00899, EUGRSUZ_F00916, EUGRSUZ_E00711, EUGRSUZ_E02152, EUGRSUZ_E02314, EUGRSUZ_E02588, EUGRSUZ_E02587, EUGRSUZ_E02138, EUGRSUZ_E02599, EUGRSUZ_E03288, EUGRSUZ_B00444, EUGRSUZ_B02580 -> Mixed, incl. F1F0 ATP synthase subunit C superfamily, and NACHT domain
EUGRSUZ_F00549, EUGRSUZ_E02314, EUGRSUZ_E02587, EUGRSUZ_B00444, EUGRSUZ_B02580 -> NACHT domain, and Apoptotic protease-activating factors, helical domain
EUGRSUZ_F00899, EUGRSUZ_F00916, EUGRSUZ_E00711, EUGRSUZ_E02588, EUGRSUZ_E03288 -> Mixed, incl. F1F0 ATP synthase subunit C superfamily, and ATPase family associated with various cellular activities (AAA)
EUGRSUZ_H03750, EUGRSUZ_E01286, A0A059C6W2, A0A059CQG0, EUGRSUZ_C02108 -> NACHT domain, and SCF-dependent proteasomal ubiquitin-dependent protein catabolic process
EUGRSUZ_K02548, EUGRSUZ_H01817, EUGRSUZ_F00200, EUGRSUZ_F02061, EUGRSUZ_E02183 -> 3-5 DNA helicase activity, and Toll - interleukin 1 - resistance
EUGRSUZ_L01988, EUGRSUZ_I00078, A0A059AL73, EUGRSUZ_I02558, EUGRSUZ_I02556, EUGRSUZ_F01697, EUGRSUZ_F03331, EUGRSUZ_E00220, EUGRSUZ_E01994, A0A059CSL8 -> Mixed, incl. Jacalin-like lectin domain, plant, and LYRM7, LYR domain
EUGRSUZ_I00078, EUGRSUZ_I02558, EUGRSUZ_E00220, EUGRSUZ_E01994, A0A059CSL8 -> Mixed, incl. SET domain, and Jacalin-like lectin domain, plant
EUGRSUZ_L01324, EUGRSUZ_K01806, EUGRSUZ_F00782, EUGRSUZ_F00551, EUGRSUZ_F01019, EUGRSUZ_F01653, EUGRSUZ_E00699, EUGRSUZ_E00942, EUGRSUZ_E02234, EUGRSUZ_E02157, EUGRSUZ_E02189, EUGRSUZ_E02272, EUGRSUZ_E02306, EUGRSUZ_E02103, EUGRSUZ_E02176, EUGRSUZ_E02550, EUGRSUZ_E02649, EUGRSUZ_E03084, EUGRSUZ_B00450 -> Mixed, incl. NACHT domain, and Virus X resistance protein-like, coiled-coil domain
EUGRSUZ_L01324, EUGRSUZ_F00551, EUGRSUZ_F01653, EUGRSUZ_E00699, EUGRSUZ_E02234, EUGRSUZ_E02157, EUGRSUZ_E02189, EUGRSUZ_E02272, EUGRSUZ_E02306, EUGRSUZ_E02103, EUGRSUZ_E03084, EUGRSUZ_B00450 -> Mixed, incl. NACHT domain, and C-JID domain
EUGRSUZ_F01653, EUGRSUZ_E02157, EUGRSUZ_E02306, EUGRSUZ_E03084, EUGRSUZ_B00450 -> C-JID domain, and Toll - interleukin 1 - resistance
EUGRSUZ_K01806, EUGRSUZ_F00782, EUGRSUZ_F01019, EUGRSUZ_E00942, EUGRSUZ_E02176, EUGRSUZ_E02550, EUGRSUZ_E02649 -> Mixed, incl. NACHT domain, and Virus X resistance protein-like, coiled-coil domain
EUGRSUZ_L02107, EUGRSUZ_L01366, EUGRSUZ_L01363, EUGRSUZ_L01171, EUGRSUZ_L01256, EUGRSUZ_K00367, EUGRSUZ_J02285, EUGRSUZ_I00084, EUGRSUZ_H02080, EUGRSUZ_H01702, EUGRSUZ_H01726, EUGRSUZ_H03114, EUGRSUZ_H02957, EUGRSUZ_H03112, EUGRSUZ_G00109, EUGRSUZ_F00904, EUGRSUZ_F00948, EUGRSUZ_F04172, EUGRSUZ_F04225, EUGRSUZ_F04253, A0A059BZQ8, EUGRSUZ_E00547, EUGRSUZ_E00684, EUGRSUZ_E00759, EUGRSUZ_E00733, EUGRSUZ_E00743, EUGRSUZ_E00680, EUGRSUZ_E00899, EUGRSUZ_E00908, EUGRSUZ_E00750, A0A059C206, EUGRSUZ_E00715, EUGRSUZ_E00730, EUGRSUZ_E00907, EUGRSUZ_E00913, EUGRSUZ_E00960, EUGRSUZ_E00968, EUGRSUZ_E00903, EUGRSUZ_E00693, EUGRSUZ_E00952, EUGRSUZ_E00958, EUGRSUZ_E00713, EUGRSUZ_E00745, EUGRSUZ_E00891, EUGRSUZ_E00917, EUGRSUZ_E00933, EUGRSUZ_E03289, EUGRSUZ_E02823, EUGRSUZ_E03097, EUGRSUZ_E03694, EUGRSUZ_E03738, EUGRSUZ_E03808, EUGRSUZ_C01599, A0A059CSM2, EUGRSUZ_B00443, EUGRSUZ_B00455, EUGRSUZ_B00446 -> Virus X resistance protein-like, coiled-coil domain, and Apoptotic protease-activating factors, helical domain
EUGRSUZ_L02107, EUGRSUZ_L01366, EUGRSUZ_L01171, EUGRSUZ_L01256, EUGRSUZ_J02285, EUGRSUZ_H01726, EUGRSUZ_H03114, EUGRSUZ_H02957, EUGRSUZ_H03112, EUGRSUZ_F00904, EUGRSUZ_F04172, EUGRSUZ_F04225, EUGRSUZ_F04253, A0A059BZQ8, EUGRSUZ_E00547, EUGRSUZ_E00684, EUGRSUZ_E00733, A0A059C206, EUGRSUZ_E00715, EUGRSUZ_E00907, EUGRSUZ_E00913, EUGRSUZ_E00960, EUGRSUZ_E00968, EUGRSUZ_E00903, EUGRSUZ_E00693, EUGRSUZ_E00952, EUGRSUZ_E00958, EUGRSUZ_E00891, EUGRSUZ_E00933, EUGRSUZ_E02823, EUGRSUZ_E03738, EUGRSUZ_C01599 -> Mixed, incl. Virus X resistance protein-like, coiled-coil domain, and GAT domain
EUGRSUZ_L02107, EUGRSUZ_L01366, EUGRSUZ_L01171, EUGRSUZ_J02285, EUGRSUZ_H03114, EUGRSUZ_H02957, EUGRSUZ_H03112, EUGRSUZ_F04225, EUGRSUZ_F04253, A0A059BZQ8, EUGRSUZ_E00547, EUGRSUZ_E00684, EUGRSUZ_E00733, EUGRSUZ_E00715, EUGRSUZ_E00913, EUGRSUZ_E00968, EUGRSUZ_E00903, EUGRSUZ_E00693, EUGRSUZ_E00952, EUGRSUZ_E00958, EUGRSUZ_E00891, EUGRSUZ_E02823, EUGRSUZ_E03738, EUGRSUZ_C01599 -> Mixed, incl. Virus X resistance protein-like, coiled-coil domain, and GAT domain
EUGRSUZ_L01366, EUGRSUZ_L01171, EUGRSUZ_J02285, EUGRSUZ_H03114, EUGRSUZ_H02957, EUGRSUZ_H03112, A0A059BZQ8, EUGRSUZ_E00547, EUGRSUZ_E00733, EUGRSUZ_E00715, EUGRSUZ_E00913, EUGRSUZ_E00968, EUGRSUZ_E00903, EUGRSUZ_E00693, EUGRSUZ_E00952, EUGRSUZ_E00891 -> Virus X resistance protein-like, coiled-coil domain, and PAN-like domain
EUGRSUZ_H03114, EUGRSUZ_H03112, A0A059BZQ8, EUGRSUZ_E00913, EUGRSUZ_E00968, EUGRSUZ_E00903 -> Virus X resistance protein-like, coiled-coil domain, and Winged helix-like DNA-binding domain superfamily
EUGRSUZ_L01366, EUGRSUZ_L01171, EUGRSUZ_J02285, EUGRSUZ_E00547, EUGRSUZ_E00715, EUGRSUZ_E00891 -> Virus X resistance protein-like, coiled-coil domain, and PAN-like domain
EUGRSUZ_K03590, EUGRSUZ_H00823, EUGRSUZ_B02255, EUGRSUZ_A01460, EUGRSUZ_A02119 -> NudC family, and Negative regulation of microtubule depolymerization
EUGRSUZ_L02107, EUGRSUZ_F04253, EUGRSUZ_E00684, EUGRSUZ_E00958, EUGRSUZ_E03738 -> Mixed, incl. Ycf1, and Virus X resistance protein-like, coiled-coil domain
EUGRSUZ_L01256, EUGRSUZ_F04172, A0A059C206, EUGRSUZ_E00907, EUGRSUZ_E00933 -> Rx, N-terminal, and Manganese ion binding
EUGRSUZ_L01363, EUGRSUZ_I00084, EUGRSUZ_H02080, EUGRSUZ_H01702, EUGRSUZ_G00109, EUGRSUZ_F00948, EUGRSUZ_E00759, EUGRSUZ_E00743, EUGRSUZ_E00680, EUGRSUZ_E00899, EUGRSUZ_E00908, EUGRSUZ_E00730, EUGRSUZ_E00713, EUGRSUZ_E00745, EUGRSUZ_E00917, EUGRSUZ_E03289, EUGRSUZ_E03097, EUGRSUZ_E03694, EUGRSUZ_E03808, A0A059CSM2, EUGRSUZ_B00443, EUGRSUZ_B00455, EUGRSUZ_B00446 -> Mixed, incl. Virus X resistance protein-like, coiled-coil domain, and ATPase, V1 complex, subunit H
EUGRSUZ_I00084, EUGRSUZ_H02080, EUGRSUZ_H01702, EUGRSUZ_G00109, EUGRSUZ_F00948, EUGRSUZ_E00759, EUGRSUZ_E00743, EUGRSUZ_E00680, EUGRSUZ_E00730, EUGRSUZ_E00745, EUGRSUZ_E03289, EUGRSUZ_E03097, EUGRSUZ_E03808, A0A059CSM2, EUGRSUZ_B00443, EUGRSUZ_B00455, EUGRSUZ_B00446 -> Mixed, incl. ATPase, V1 complex, subunit H, and Virus X resistance protein-like, coiled-coil domain
EUGRSUZ_I00084, EUGRSUZ_H01702, EUGRSUZ_G00109, EUGRSUZ_F00948, EUGRSUZ_E00680, EUGRSUZ_E03289, EUGRSUZ_E03097, A0A059CSM2, EUGRSUZ_B00443, EUGRSUZ_B00455, EUGRSUZ_B00446 -> TIR domain, and Apoptotic protease-activating factors, helical domain
EUGRSUZ_I00084, EUGRSUZ_E00680, EUGRSUZ_E03097, A0A059CSM2, EUGRSUZ_B00443, EUGRSUZ_B00455 -> Mixed, incl. NACHT domain, and Virus X resistance protein-like, coiled-coil domain
EUGRSUZ_H02080, EUGRSUZ_E00759, EUGRSUZ_E00743, EUGRSUZ_E00730, EUGRSUZ_E00745, EUGRSUZ_E03808 -> Mixed, incl. ATPase, V1 complex, subunit H, and SEC-C motif
EUGRSUZ_I00123, EUGRSUZ_I02005, EUGRSUZ_H01946, EUGRSUZ_H02971, EUGRSUZ_H02972, A0A059B2J4, EUGRSUZ_H02969, EUGRSUZ_H02976, A0A059B3L4, EUGRSUZ_H02975, EUGRSUZ_F01703, EUGRSUZ_F03858, EUGRSUZ_F03859, EUGRSUZ_E01441, EUGRSUZ_D01791, EUGRSUZ_D02313, EUGRSUZ_C00628, EUGRSUZ_C00714, EUGRSUZ_C00712, EUGRSUZ_C00673, EUGRSUZ_C00709, EUGRSUZ_C03567, EUGRSUZ_C03564, EUGRSUZ_C03566, EUGRSUZ_B00875, EUGRSUZ_B03399 -> Mixed, incl. Mechanosensitive ion channel, and Arsenite methyltransferase-like
EUGRSUZ_I00123, EUGRSUZ_I02005, EUGRSUZ_H01946, EUGRSUZ_H02971, EUGRSUZ_H02972, A0A059B2J4, EUGRSUZ_H02969, EUGRSUZ_H02976, A0A059B3L4, EUGRSUZ_H02975, EUGRSUZ_F03858, EUGRSUZ_F03859, EUGRSUZ_E01441, EUGRSUZ_C00628, EUGRSUZ_C00673, EUGRSUZ_B00875, EUGRSUZ_B03399 -> Mixed, incl. Arsenite methyltransferase-like, and Transmembrane protein 230
EUGRSUZ_H02971, EUGRSUZ_H02972, A0A059B2J4, EUGRSUZ_H02969, EUGRSUZ_H02976, A0A059B3L4, EUGRSUZ_H02975, EUGRSUZ_E01441, EUGRSUZ_C00673, EUGRSUZ_B00875 -> Mixed, incl. Arsenite methyltransferase-like, and Probable O-methyltransferase UstE-like
A0A059B2J4, A0A059B3L4, EUGRSUZ_E01441, EUGRSUZ_C00673, EUGRSUZ_B00875 -> Mixed, incl. Probable O-methyltransferase UstE-like, and Arsenite methyltransferase-like
EUGRSUZ_I00123, EUGRSUZ_H01946, EUGRSUZ_F03859, EUGRSUZ_C00628, EUGRSUZ_B03399 -> Mixed, incl. Transmembrane protein 230, and 3-5 exonuclease
EUGRSUZ_D01791, EUGRSUZ_D02313, EUGRSUZ_C00714, EUGRSUZ_C00712, EUGRSUZ_C03564 -> Mechanosensitive ion channel
A0A058ZSP8, EUGRSUZ_J03045, EUGRSUZ_F01664, EUGRSUZ_F01605, EUGRSUZ_F02661, EUGRSUZ_F03568, EUGRSUZ_E00292, EUGRSUZ_D02550, EUGRSUZ_C03005, EUGRSUZ_C03947, EUGRSUZ_B01260 -> Mixed, incl. BRCA1-A complex, and Glycosyl transferase family 2
EUGRSUZ_J03045, EUGRSUZ_F01664, EUGRSUZ_F02661, EUGRSUZ_C03005, EUGRSUZ_C03947 -> BRCA1-A complex
EUGRSUZ_K00300, EUGRSUZ_K02051, EUGRSUZ_K02052, EUGRSUZ_J00077, EUGRSUZ_J00074, EUGRSUZ_J00079, EUGRSUZ_J00487, EUGRSUZ_J00955, EUGRSUZ_I00079, EUGRSUZ_I02747, EUGRSUZ_H01389, EUGRSUZ_H02684, EUGRSUZ_G02694, EUGRSUZ_G02692, EUGRSUZ_E00805, EUGRSUZ_D01798, EUGRSUZ_C01969, EUGRSUZ_C01660, EUGRSUZ_C01959, EUGRSUZ_C01951, EUGRSUZ_C02550, EUGRSUZ_C02346, EUGRSUZ_C02607, EUGRSUZ_C03136, EUGRSUZ_B03126, EUGRSUZ_B03859, EUGRSUZ_B03866, EUGRSUZ_A01174, EUGRSUZ_A01503, EUGRSUZ_A01502, EUGRSUZ_A01500 -> Mixed, incl. Sulfotransferase domain, and Reticulon
EUGRSUZ_K02051, EUGRSUZ_K02052, EUGRSUZ_J00487, EUGRSUZ_J00955, EUGRSUZ_I02747, EUGRSUZ_H01389, EUGRSUZ_G02694, EUGRSUZ_G02692, EUGRSUZ_C02607, EUGRSUZ_B03859, EUGRSUZ_B03866, EUGRSUZ_A01174, EUGRSUZ_A01503, EUGRSUZ_A01502, EUGRSUZ_A01500 -> Alpha/beta hydrolase fold, and Putative adipose-regulatory protein (Seipin)
EUGRSUZ_K02051, EUGRSUZ_K02052, EUGRSUZ_I02747, EUGRSUZ_H01389, EUGRSUZ_G02694, EUGRSUZ_G02692, EUGRSUZ_C02607, EUGRSUZ_B03859, EUGRSUZ_B03866, EUGRSUZ_A01503 -> Putative adipose-regulatory protein (Seipin), and Alpha/beta hydrolase fold
EUGRSUZ_I02747, EUGRSUZ_H01389, EUGRSUZ_C02607, EUGRSUZ_B03859, EUGRSUZ_B03866 -> Mixed, incl. Putative adipose-regulatory protein (Seipin), and Regulation of leaf development
